Prephenate biosynthesis in Phanerochaete carnosa HHB-10118-sp

Class: Metabolic intermediate biosynthesis. Proteins placed by automatic annotation (unreviewed entries).

Sub-pathway: prephenate from chorismate
Step 1 of 1: chorismate mutase (EC 5.4.99.5). Genes: PHACADRAFT_27093 (K5V7A1), PHACADRAFT_262224 (K5WNH6)
  chorismate = prephenate [RHEA:13897]
